Bacterial secretion system - Pseudomonas cavernae
KEGG pathway pcav03070
Organism: Pseudomonas cavernae (Prokaryotes > Bacteria > other Gammaproteobacteria > Pseudomonas)
The steps and any description are KEGG's general ones. This genome's genes are matched to them by orthology.
Only part of this genome's gene assignments is listed here.
Class: Environmental Information Processing > Membrane transport

[Genes]
gspD (D3880_14640): general secretion pathway protein D [K02453]
gspE (D3880_14630): type II secretion system protein GspE [K02454; EC 7.4.2.8]
D3880_21220: type II\/IV secretion system protein [K02454; EC 7.4.2.8]
gspF (D3880_14625): general secretion pathway protein F [K02455]
gspG (D3880_14620): general secretion pathway protein G [K02456]
gspH (D3880_14615): general secretion pathway protein H [K02457]
gspI (D3880_14610): general secretion pathway protein I [K02458]
gspJ (D3880_14605): general secretion pathway protein J [K02459]
gspL (D3880_14595): general secretion pathway protein L [K02461]
secA (D3880_18260): preprotein translocase subunit SecA [K03070; EC 7.4.2.8]
secB (D3880_20780): preprotein translocase subunit SecB [K03071]
secD (D3880_05905): preprotein translocase subunit SecD [K03072]
secE (D3880_02740): preprotein translocase subunit SecE [K03073]
secF (D3880_05910): preprotein translocase subunit SecF [K03074]
secG (D3880_04250): preprotein translocase subunit SecG [K03075]
secY (D3880_02905): preprotein translocase subunit SecY [K03076]
D3880_06145: signal recognition particle protein [K03106; EC 3.6.5.4]
ftsY (D3880_01345): fused signal recognition particle receptor [K03110]
tatB (D3880_20635): sec-independent protein translocase protein TatB [K03117]
tatC (D3880_20640): sec-independent protein translocase protein TatC [K03118]
yajC (D3880_05900): preprotein translocase subunit YajC [K03210]
yidC (D3880_22560): YidC/Oxa1 family membrane protein insertase [K03217]
D3880_10200: type I secretion system permease/ATPase [K11004]
tssM (D3880_22135): type VI secretion system protein ImpL [K11891]
